Citrate cycle (TCA cycle) - Taeniopygia guttata (zebra finch)
KEGG pathway tgu00020
Organism: Taeniopygia guttata (zebra finch) (Eukaryotes > Animals > Birds > Passeriformes)
The steps and any description are KEGG's general ones. This genome's genes are matched to them by orthology.
Class: Metabolism > Carbohydrate metabolism

The citrate cycle (TCA cycle, Krebs cycle) is an important aerobic pathway for the final steps of the oxidation of carbohydrates and fatty acids. The cycle starts with acetyl-CoA, the activated form of acetate, derived from glycolysis and pyruvate oxidation for carbohydrates and from beta oxidation of fatty acids. The two-carbon acetyl group in acetyl-CoA is transferred to the four-carbon compound of oxaloacetate to form the six-carbon compound of citrate. In a series of reactions two carbons in citrate are oxidized to CO2 and the reaction pathway supplies NADH for use in the oxidative phosphorylation and other metabolic processes. The pathway also supplies important precursor metabolites including 2-oxoglutarate. At the end of the cycle the remaining four-carbon part is transformed back to oxaloacetate. According to the genome sequence data, many organisms seem to lack genes for the full cycle, but contain genes for specific segments.

Citrate cycle (TCA cycle, Krebs cycle) (module M00009, complete in this genome):
Step 1: Acetyl-CoA + Oxaloacetate <=> Citrate. Citrate + CoA <=> Acetyl-CoA + H2O + Oxaloacetate (R00351, EC 2.3.3.1). Catalysed by citrate synthase: CS (115491494).
Step 2: Citrate <=> Isocitrate. Citrate <=> cis-Aconitate + H2O (R01325, EC 4.2.1.3). Catalysed by aconitate hydratase: ACO2 (100227287), ACO1 (100227513). Then: Isocitrate <=> cis-Aconitate + H2O (R01900, EC 4.2.1.3). Catalysed by aconitate hydratase: ACO2, ACO1. Alternatively: Citrate <=> Isocitrate (R01324, EC 4.2.1.3). Catalysed by aconitate hydratase: ACO2, ACO1.
Step 3: Isocitrate => 2-Oxoglutarate. Isocitrate + NADP+ <=> Oxalosuccinate + NADPH + H+ (R01899, EC 1.1.1.42). Catalysed by isocitrate dehydrogenase: IDH1 (100220748), IDH2 (115496732). Then: Oxalosuccinate <=> 2-Oxoglutarate + CO2 (R00268, EC 1.1.1.42). Catalysed by isocitrate dehydrogenase: IDH1, IDH2. Alternatively: Isocitrate + NADP+ <=> 2-Oxoglutarate + CO2 + NADPH + H+ (R00267, EC 1.1.1.42). Catalysed by isocitrate dehydrogenase: IDH1, IDH2. Alternatively: Isocitrate + NAD+ <=> 2-Oxoglutarate + CO2 + NADH + H+ (R00709, EC 1.1.1.41). Catalysed by isocitrate dehydrogenase (NAD+): IDH3A (100190682), IDH3B (100224627).
Step 4: 2-Oxoglutarate + Enzyme N6-(lipoyl)lysine => [Dihydrolipoyllysine-residue succinyltransferase] S-succinyldihydrolipoyllysine. 2-Oxoglutarate + Thiamin diphosphate <=> 3-Carboxy-1-hydroxypropyl-ThPP + CO2 (R00621, EC 1.2.4.2). Catalysed by 2-oxoglutarate dehydrogenase E1 component: OGDHL (100227041), OGDH (100229811). Then: 3-Carboxy-1-hydroxypropyl-ThPP + Enzyme N6-(lipoyl)lysine <=> [Dihydrolipoyllysine-residue succinyltransferase] S-succinyldihydrolipoyllysine + Thiamin diphosphate (R03316, EC 1.2.4.2). Catalysed by 2-oxoglutarate dehydrogenase E1 component: OGDHL, OGDH. Alternatively: 2-Oxoglutarate + Enzyme N6-(lipoyl)lysine <=> [Dihydrolipoyllysine-residue succinyltransferase] S-succinyldihydrolipoyllysine + CO2 (R01700, EC 1.2.4.2). Catalysed by 2-oxoglutarate dehydrogenase E1 component: OGDHL, OGDH.
Step 5: [Dihydrolipoyllysine-residue succinyltransferase] S-succinyldihydrolipoyllysine <=> Succinyl-CoA + Enzyme N6-(dihydrolipoyl)lysine. Succinyl-CoA + Enzyme N6-(dihydrolipoyl)lysine <=> CoA + [Dihydrolipoyllysine-residue succinyltransferase] S-succinyldihydrolipoyllysine (R02570, EC 2.3.1.61). Catalysed by 2-oxoglutarate dehydrogenase E2 component (dihydrolipoamide succinyltransferase): DLST (100226824).
Step 6: Enzyme N6-(dihydrolipoyl)lysine <=> Enzyme N6-(lipoyl)lysine. Enzyme N6-(dihydrolipoyl)lysine + NAD+ <=> Enzyme N6-(lipoyl)lysine + NADH + H+ (R07618, EC 1.8.1.4). Catalysed by dihydrolipoyl dehydrogenase: DLD (100230199).
Step 7: Succinyl-CoA <=> Succinate. GTP + Succinate + CoA <=> GDP + Orthophosphate + Succinyl-CoA (R00432, EC 6.2.1.4). Catalysed by succinyl-CoA synthetase alpha subunit: SUCLG1 (100224467); succinyl-CoA synthetase beta subunit: SUCLG2 (100225534), SUCLA2 (100227336). Alternatively: ITP + Succinate + CoA <=> IDP + Orthophosphate + Succinyl-CoA (R00727, EC 6.2.1.4). Catalysed by succinyl-CoA synthetase alpha subunit: SUCLG1; succinyl-CoA synthetase beta subunit: SUCLG2, SUCLA2.
Step 8: Succinate <=> Fumarate. Quinone + Succinate <=> Hydroquinone + Fumarate (R02164, EC 1.3.5.1). Catalysed by succinate dehydrogenase (ubiquinone) flavoprotein subunit: SDHA (100230079); succinate dehydrogenase (ubiquinone) iron-sulfur subunit: SDHB (100190642); succinate dehydrogenase (ubiquinone) cytochrome b560 subunit: SDHC (115498429); succinate dehydrogenase (ubiquinone) membrane anchor subunit: SDHD (100190674).
Step 9: Fumarate <=> (S)-Malate. (S)-Malate <=> Fumarate + H2O (R01082, EC 4.2.1.2). Catalysed by fumarate hydratase, class II: FH (100217618).
Step 10: (S)-Malate <=> Oxaloacetate. (S)-Malate + NAD+ <=> Oxaloacetate + NADH + H+ (R00342, EC 1.1.1.37). Catalysed by malate dehydrogenase: MDH1 (100190381); malate dehydrogenase: MDH2 (100190484).

Further reactions:
- Pyruvate + Thiamin diphosphate => 2-(alpha-Hydroxyethyl)thiamine diphosphate. Pyruvate + Thiamin diphosphate <=> 2-(alpha-Hydroxyethyl)thiamine diphosphate + CO2 (R00014, EC 1.2.4.1). Catalysed by pyruvate dehydrogenase E1 component subunit alpha: PDHA1 (100225079).
- 2-(alpha-Hydroxyethyl)thiamine diphosphate + Enzyme N6-(lipoyl)lysine <=> [Dihydrolipoyllysine-residue acetyltransferase] S-acetyldihydrolipoyllysine + Thiamin diphosphate (R03270, EC 1.2.4.1). Catalysed by pyruvate dehydrogenase E1 component subunit alpha: PDHA1.
- [Dihydrolipoyllysine-residue acetyltransferase] S-acetyldihydrolipoyllysine <=> Acetyl-CoA + Enzyme N6-(dihydrolipoyl)lysine. Acetyl-CoA + Enzyme N6-(dihydrolipoyl)lysine <=> CoA + [Dihydrolipoyllysine-residue acetyltransferase] S-acetyldihydrolipoyllysine (R02569, EC 2.3.1.12). Catalysed by pyruvate dehydrogenase E2 component (dihydrolipoyllysine-residue acetyltransferase): DLAT (100221470).
- Acetyl-CoA + Oxaloacetate <=> Citrate. ATP + Citrate + CoA <=> ADP + Orthophosphate + Acetyl-CoA + Oxaloacetate (R00352, EC 2.3.3.8). Catalysed by ATP citrate (pro-S)-lyase: ACLY (100221719).
- Oxaloacetate => Phosphoenolpyruvate. GTP + Oxaloacetate <=> GDP + Phosphoenolpyruvate + CO2 (R00431, EC 4.1.1.32). Catalysed by phosphoenolpyruvate carboxykinase (GTP): PCK1 (100224850).
- Oxaloacetate => Phosphoenolpyruvate. ITP + Oxaloacetate <=> IDP + Phosphoenolpyruvate + CO2 (R00726, EC 4.1.1.32). Catalysed by phosphoenolpyruvate carboxykinase (GTP): PCK1.
- Pyruvate => Oxaloacetate. ATP + Pyruvate + HCO3- <=> ADP + Orthophosphate + Oxaloacetate (R00344, EC 6.4.1.1). Catalysed by pyruvate carboxylase: PC (115491983).

Compounds on the reference map, across all species:
Pyruvate; Acetyl-CoA; 2-Oxoglutarate; Oxaloacetate; Succinate; Thiamin diphosphate; Phosphoenolpyruvate; Succinyl-CoA; Fumarate; (S)-Malate; Citrate; Isocitrate; cis-Aconitate; 2-(alpha-Hydroxyethyl)thiamine diphosphate; Oxalosuccinate; 3-Carboxy-1-hydroxypropyl-ThPP; Enzyme N6-(lipoyl)lysine; Enzyme N6-(dihydrolipoyl)lysine; [Dihydrolipoyllysine-residue succinyltransferase] S-succinyldihydrolipoyllysine; [Dihydrolipoyllysine-residue acetyltransferase] S-acetyldihydrolipoyllysine

Modules complete in this genome:
- Citrate cycle, first carbon oxidation, oxaloacetate => 2-oxoglutarate (M00010)
- Citrate cycle, second carbon oxidation, 2-oxoglutarate => oxaloacetate (M00011)
- Gluconeogenesis, oxaloacetate => fructose-6P (M00003)
- Citrate cycle (TCA cycle, Krebs cycle) (M00009)

Related pathways:
- Glycolysis / Gluconeogenesis; Ascorbate and aldarate metabolism; Fatty acid biosynthesis; Fatty acid elongation; Fatty acid degradation; Oxidative phosphorylation; Arginine biosynthesis; Alanine, aspartate and glutamate metabolism; Valine, leucine and isoleucine degradation; Tyrosine metabolism; D-Amino acid metabolism; Glyoxylate and dicarboxylate metabolism
